Purine nucleoside salvage in Ktedonobacter racemifer DSM 44963

Class: Purine metabolism. Proteins placed by automatic annotation (unreviewed entries).

Member: purine-nucleoside phosphorylase (EC 2.4.2.1). Genes: Krac_11283 (D6TJW0)
  a purine 2'-deoxy-D-ribonucleoside + phosphate = a purine nucleobase + 2-deoxy-alpha-D-ribose 1-phosphate [RHEA:36431]
